# Efferocytosis - Gloeophyllum trabeum
KEGG pathway gtr04148
Organism: Gloeophyllum trabeum (Eukaryotes > Fungi > Basidiomycetes > Agaricomycetes)
Projected from a reference pathway through KEGG orthologs, so not all of it need apply to this organism.
Class: Cellular Processes > Transport and catabolism

## Interactions and regulation (reference wiring, genes placed by orthology)
* Key: -> activation, -| inhibition, => induced expression, =| repressed expression, --- binding, -+- dissociation, ..> indirect effect, -/- lost interaction, ... state change.
* GLOTRDRAFT_76276 [DRS2] --- GLOTRDRAFT_134400 [TMEM30]
* GLOTRDRAFT_76276 [DRS2] ... Phosphatidylserine
* GLOTRDRAFT_108815 [RAB5B] --- GLOTRDRAFT_140707 [VPS3] group (GLOTRDRAFT_140707 [VPS3], GLOTRDRAFT_65249 [VPS3], GLOTRDRAFT_73888 [VPS8], GLOTRDRAFT_114433 [VPS11], GLOTRDRAFT_140562 [VPS16], GLOTRDRAFT_102290 [VPS18], GLOTRDRAFT_82875 [VPS33A])
* GLOTRDRAFT_126316 [DUSP2S]/GLOTRDRAFT_140246 [DUSP2S] -| GLOTRDRAFT_124438 [ERK]/GLOTRDRAFT_64737 [ERK]/GLOTRDRAFT_65011 [ERK]
* GLOTRDRAFT_124438 [ERK]/GLOTRDRAFT_64737 [ERK]/GLOTRDRAFT_65011 [ERK] => GLOTRDRAFT_114848 [ATP2A] (indirect effect)
* GLOTRDRAFT_116489 [PQLC2]/GLOTRDRAFT_137075 [PQLC2] ... L-Arginine
* GLOTRDRAFT_114433 [VPS11] group (GLOTRDRAFT_114433 [VPS11], GLOTRDRAFT_140562 [VPS16], GLOTRDRAFT_102290 [VPS18], GLOTRDRAFT_82875 [VPS33A], GLOTRDRAFT_44121 [VPS39], GLOTRDRAFT_102971 [VPS41]) --- GLOTRDRAFT_135837 [RAB7A]/GLOTRDRAFT_30516 [RAB7A]

## Genes
* GLOTRDRAFT_137011: hypothetical protein [K04718; EC 2.7.1.91]
* GLOTRDRAFT_124438: hypothetical protein [K04371; EC 2.7.11.24]
* GLOTRDRAFT_64737: Pkinase-domain-containing protein [K04371; EC 2.7.11.24]
* GLOTRDRAFT_65011: mitogen-activated protein kinase [K04371; EC 2.7.11.24]
* GLOTRDRAFT_114848: Ca-transporting ATPase [K05853; EC 7.2.2.10]
* GLOTRDRAFT_108750: mitogen activated protein kinase [K04441; EC 2.7.11.24]
* GLOTRDRAFT_126316: phosphotyrosine protein phosphatases II [K04459; EC 3.1.3.16, 3.1.3.48]
* GLOTRDRAFT_140246: hypothetical protein [K04459; EC 3.1.3.16, 3.1.3.48]
* GLOTRDRAFT_76276: aminophospholipid-transporting P-type ATPase [K14802; EC 7.6.2.1]
* GLOTRDRAFT_134400: Lem3/Cdc50 [K26935]
* GLOTRDRAFT_105412: hypothetical protein [K12366]
* GLOTRDRAFT_53158: small GTPase Rac1 [K04392]
* GLOTRDRAFT_108815: GTP-binding protein RAB5 [K07888]
* GLOTRDRAFT_140707: hypothetical protein [K20177]
* GLOTRDRAFT_65249: hypothetical protein [K20177]
* GLOTRDRAFT_73888: hypothetical protein [K20178]
* GLOTRDRAFT_114433: hypothetical protein [K20179]
* GLOTRDRAFT_140562: vacuolar assembling/sorting protein VPS16 [K20180]
* GLOTRDRAFT_102290: hypothetical protein [K20181]
* GLOTRDRAFT_82875: hypothetical protein [K20182]
* GLOTRDRAFT_44121: hypothetical protein [K20183]
* GLOTRDRAFT_102971: vacuolar assembling protein VPS41 [K20184]
* GLOTRDRAFT_135837: ras-domain-containing protein [K07897; EC 3.6.5.2]
* GLOTRDRAFT_30516: hypothetical protein [K07897; EC 3.6.5.2]
* GLOTRDRAFT_116489: PQ-loop-domain-containing protein [K23678]
* GLOTRDRAFT_137075: hypothetical protein [K23678]
* GLOTRDRAFT_56391: Ureohydrolase [K01476; EC 3.5.3.1]
* GLOTRDRAFT_44000: ornithine decarboxylase [K01581; EC 4.1.1.17]
* GLOTRDRAFT_53670: ubiquinol-cytochrome c r [K00411; EC 7.1.1.8]
* GLOTRDRAFT_60869: alpha/beta-hydrolase [K01052; EC 3.1.1.13]
